Isopentenyl diphosphate biosynthesis via mevalonate pathway in Adhaeribacter arboris

Class: Isoprenoid biosynthesis. Proteins placed by automatic annotation (unreviewed entries).

Other members. Genes: AHMF7605_06470 (A0A2T2YCF7)
